AGORA2 Lachnospiraceae nov ERR1204061: Phenylalanine metabolism
Organism: Lachnospiraceae nov ERR1204061
10 reactions and 11 genes.
Reactions are grouped by the subsystem they have in other AGORA2 strains.

- D-Erythrose 4-phosphate + H2O + Phosphoenolpyruvate → 2-Dehydro-3-deoxy-D-arabino-heptonate 7-phosphate + phosphate in the cytoplasm. 3-deoxy-D-arabino-heptulosonate 7-phosphate synthetase (EC 4.1.2.15), encoded by unknown genes and ERR1204061.contigs.RAST.CDS.2367.
- 2-Dehydro-3-deoxy-D-arabino-heptonate 7-phosphate → 3-Dehydroquinate + phosphate in the cytoplasm. 3-dehydroquinate synthase (EC 4.2.3.4), encoded by ERR1204061.contigs.RAST.CDS.2997.
- 3-Dehydroquinate → 3-Dehydroshikimate + H2O in the cytoplasm. 3-dehydroquinate dehydratase, irreversible (EC 4.2.1.10), encoded by ERR1204061.contigs.RAST.CDS.1993.
- 3-Dehydroshikimate + H+ + NADPH ⇌ NADP+ + Shikimate in the cytoplasm. shikimate dehydrogenase (EC 1.1.1.25), encoded by ERR1204061.contigs.RAST.CDS.1992.
- ATP + Shikimate → ADP + H+ + Shikimate 5-phosphate in the cytoplasm. shikimate kinase (EC 2.7.1.71), encoded by ERR1204061.contigs.RAST.CDS.1628 or ERR1204061.contigs.RAST.CDS.2006.
- Phosphoenolpyruvate + Shikimate 5-phosphate ⇌ 5-O-(1-Carboxyvinyl)-3-phosphoshikimate + phosphate in the cytoplasm. 3-phosphoshikimate 1-carboxyvinyltransferase (EC 2.5.1.19), encoded by ERR1204061.contigs.RAST.CDS.2063.
- 5-O-(1-Carboxyvinyl)-3-phosphoshikimate → chorismate + phosphate in the cytoplasm. chorismate synthase (EC 4.2.3.5), encoded by ERR1204061.contigs.RAST.CDS.3366.
- L-Arogenate + Oxaloacetate ⇌ L-aspartate + Prephenate in the cytoplasm. L-arogenate:2-oxoglutarate aminotransferase (EC 2.6.1.57), encoded by ERR1204061.contigs.RAST.CDS.1682.
- H+ + Prephenate → CO2 + H2O + keto-phenylpyruvate in the cytoplasm. prephenate dehydratase (EC 4.2.1.51), encoded by ERR1204061.contigs.RAST.CDS.2733.
- 2-Oxoglutarate + L-phenylalanine ⇌ L-glutamate + keto-phenylpyruvate in the cytoplasm. Phenylalanine Transaminase (EC 2.6.1.1, 2.6.1.42, 2.6.1.5, 2.6.1.57, 2.6.1.58, 2.6.1.9), encoded by ERR1204061.contigs.RAST.CDS.1682 or (unknown gene and ERR1204061.contigs.RAST.CDS.2423).

Genes: ERR1204061.contigs.RAST.CDS.3366, ERR1204061.contigs.RAST.CDS.2367, ERR1204061.contigs.RAST.CDS.2997, ERR1204061.contigs.RAST.CDS.1993, ERR1204061.contigs.RAST.CDS.1682, ERR1204061.contigs.RAST.CDS.2423, ERR1204061.contigs.RAST.CDS.2733, ERR1204061.contigs.RAST.CDS.2063, ERR1204061.contigs.RAST.CDS.1992, ERR1204061.contigs.RAST.CDS.1628, ERR1204061.contigs.RAST.CDS.2006